Pathway: DNA replication - Gordonia rubripertincta
KEGG pathway gru03030
Organism: Gordonia rubripertincta (Prokaryotes > Bacteria > Actinomycetota > Gordonia)
Genes are placed on KEGG's reference pathway by orthology. The organism may not use every step.
Class: Genetic Information Processing > Replication and repair

## Genes
* polC (GCWB2_15820): DNA polymerase III PolC-type [K02342; EC 2.7.7.7]
* dnaE2 (GCWB2_15530): DNA polymerase III subunit alpha [K02337; EC 2.7.7.7]
* dnaX1 (GCWB2_01585): DNA polymerase III subunit tau [K02343; EC 2.7.7.7]
* dnaX2 (GCWB2_02640): DNA polymerase III subunit tau [K02341; EC 2.7.7.7]
* GCWB2_16560: hypothetical protein [K02340; EC 2.7.7.7]
* dnaN (GCWB2_00010): DNA polymerase III subunit beta [K02338; EC 2.7.7.7]
* dnaB2 (GCWB2_23120): Replicative DNA helicase [K02314; EC 5.6.2.3]
* dnaG (GCWB2_16340): DNA primase [K02316; EC 2.7.7.101]
* ssb2 (GCWB2_23140): Single-stranded DNA-binding protein [K03111]
* ssb1 (GCWB2_15280): Single-stranded DNA-binding protein [K03111]
* rnhA (GCWB2_22730): Ribonuclease HI [K03469; EC 3.1.26.4]
* pspA4 (GCWB2_16025): Phosphoserine phosphatase 1 [K22316; EC 3.1.26.4, 3.1.3.73]
* rnhB (GCWB2_14865): Ribonuclease HII [K03470; EC 3.1.26.4]
* polA (GCWB2_10105): DNA polymerase I [K02335; EC 2.7.7.7]
* ligA (GCWB2_16905): DNA ligase [K01972; EC 6.5.1.2]
